Potri.018G021900 targets (part 2 of 2)
Populus trichocarpa, PlantRegMap

Method: promoter scan with the factor's binding motif, no further support

Genes with the motif in their promoter, continued:
Potri.008G135900, Potri.008G137800, Potri.008G138100, Potri.008G138900, Potri.008G139900, Potri.008G142200, Potri.008G144800, Potri.008G144900, Potri.008G146700, Potri.008G148200, Potri.008G148700, Potri.008G149600, Potri.008G150200, Potri.008G151400, Potri.008G152700, Potri.008G155300, Potri.008G155400, Potri.008G158600, Potri.008G160100, Potri.008G160200, Potri.008G160400, Potri.008G163400, Potri.008G165700, Potri.008G170600, Potri.008G171500,
Potri.008G172500, Potri.008G174900, Potri.008G179200, Potri.008G184100, Potri.008G184500, Potri.008G185600, Potri.008G186800, Potri.008G187300, Potri.008G187700, Potri.008G188400, Potri.008G189600, Potri.008G191300, Potri.008G192200, Potri.008G194700, Potri.008G197500, Potri.008G199200, Potri.008G201100, Potri.008G201600, Potri.008G204700, Potri.008G205000, Potri.008G206800, Potri.008G209000, Potri.008G209100, Potri.008G209200, Potri.008G211800,
Potri.008G212800, Potri.008G214700, Potri.008G218300, Potri.008G223100, Potri.008G225700, Potri.009G001400, Potri.009G003800, Potri.009G007200, Potri.009G008300, Potri.009G008800, Potri.009G010100, Potri.009G011900, Potri.009G012400, Potri.009G012700, Potri.009G013700, Potri.009G015400, Potri.009G017000, Potri.009G017500, Potri.009G017700, Potri.009G017800, Potri.009G017900, Potri.009G019800, Potri.009G024600, Potri.009G029400, Potri.009G032800,
Potri.009G035000, Potri.009G037600, Potri.009G045100, Potri.009G045500, Potri.009G046400, Potri.009G047100, Potri.009G050600, Potri.009G051100, Potri.009G051500, Potri.009G051700, Potri.009G051900, Potri.009G053800, Potri.009G055500, Potri.009G059100, Potri.009G059900, Potri.009G061900, Potri.009G064200, Potri.009G069200, Potri.009G074200, Potri.009G075700, Potri.009G077000, Potri.009G079000, Potri.009G079900, Potri.009G080000, Potri.009G081500,
Potri.009G082100, Potri.009G083900, Potri.009G085200, Potri.009G085300, Potri.009G091700, Potri.009G093100, Potri.009G096100, Potri.009G099800, Potri.009G103600, Potri.009G103800, Potri.009G105100, Potri.009G105700, Potri.009G105800, Potri.009G106600, Potri.009G106800, Potri.009G108100, Potri.009G110400, Potri.009G110700, Potri.009G110900, Potri.009G111200, Potri.009G112200, Potri.009G112700, Potri.009G112800, Potri.009G116300, Potri.009G116500,
Potri.009G117700, Potri.009G122000, Potri.009G122200, Potri.009G126200, Potri.009G128400, Potri.009G131800, Potri.009G133400, Potri.009G134300, Potri.009G135300, Potri.009G136900, Potri.009G138200, Potri.009G140200, Potri.009G140400, Potri.009G143000, Potri.009G144600, Potri.009G148700, Potri.009G152500, Potri.009G153300, Potri.009G155600, Potri.009G155900, Potri.009G156100, Potri.009G156300, Potri.009G156400, Potri.009G156500, Potri.009G157900,
Potri.009G158800, Potri.009G159300, Potri.009G160100, Potri.009G167500, Potri.009G167600, Potri.009G168200, Potri.009G168300, Potri.009G169800, Potri.009G170000, Potri.009G170500, Potri.010G002400, Potri.010G003700, Potri.010G003900, Potri.010G005400, Potri.010G009300, Potri.010G009900, Potri.010G010700, Potri.010G013000, Potri.010G014700, Potri.010G014900, Potri.010G016600, Potri.010G017100, Potri.010G017800, Potri.010G018100, Potri.010G018600,
Potri.010G019400, Potri.010G019500, Potri.010G019700, Potri.010G020100, Potri.010G026200, Potri.010G027400, Potri.010G028300, Potri.010G029500, Potri.010G031500, Potri.010G033300, Potri.010G034800, Potri.010G035000, Potri.010G038400, Potri.010G038600, Potri.010G038900, Potri.010G039600, Potri.010G045500, Potri.010G048400, Potri.010G050900, Potri.010G054500, Potri.010G054600, Potri.010G055500, Potri.010G055800, Potri.010G056900, Potri.010G058200,
Potri.010G059000, Potri.010G060700, Potri.010G061800, Potri.010G070700, Potri.010G072900, Potri.010G073300, Potri.010G075000, Potri.010G076800, Potri.010G076900, Potri.010G079000, Potri.010G080100, Potri.010G080300, Potri.010G082500, Potri.010G085000, Potri.010G085200, Potri.010G085500, Potri.010G086200, Potri.010G088800, Potri.010G090800, Potri.010G092500, Potri.010G092600, Potri.010G094200, Potri.010G094700, Potri.010G096300, Potri.010G096500,
Potri.010G096900, Potri.010G097900, Potri.010G098500, Potri.010G103100, Potri.010G103200, Potri.010G106300, Potri.010G118000, Potri.010G119400, Potri.010G119500, Potri.010G119700, Potri.010G122000, Potri.010G123200, Potri.010G123600, Potri.010G123900, Potri.010G125000, Potri.010G126300, Potri.010G126400, Potri.010G130600, Potri.010G130700, Potri.010G131100, Potri.010G132400, Potri.010G138200, Potri.010G141300, Potri.010G144300, Potri.010G151000,
Potri.010G151300, Potri.010G153300, Potri.010G155500, Potri.010G162500, Potri.010G163700, Potri.010G164400, Potri.010G165000, Potri.010G167200, Potri.010G167300, Potri.010G167700, Potri.010G168200, Potri.010G169400, Potri.010G169800, Potri.010G175500, Potri.010G177300, Potri.010G177800, Potri.010G179500, Potri.010G181200, Potri.010G181800, Potri.010G184100, Potri.010G185700, Potri.010G188000, Potri.010G188600, Potri.010G191500, Potri.010G192600,
Potri.010G194200, Potri.010G195700, Potri.010G196700, Potri.010G200600, Potri.010G205600, Potri.010G207100, Potri.010G207800, Potri.010G207900, Potri.010G211200, Potri.010G213300, Potri.010G213400, Potri.010G214500, Potri.010G217500, Potri.010G217900, Potri.010G219500, Potri.010G221400, Potri.010G222200, Potri.010G223000, Potri.010G223300, Potri.010G224600, Potri.010G227200, Potri.010G228800, Potri.010G229900, Potri.010G231200, Potri.010G232700,
Potri.010G233900, Potri.010G234600, Potri.010G235200, Potri.010G240900, Potri.010G241300, Potri.010G241800, Potri.010G242000, Potri.010G249700, Potri.010G250600, Potri.010G251800, Potri.010G253800, Potri.010G255300, Potri.011G000400, Potri.011G001100, Potri.011G001600, Potri.011G001700, Potri.011G003200, Potri.011G005200, Potri.011G006900, Potri.011G007400, Potri.011G007500, Potri.011G007700, Potri.011G010200, Potri.011G016700, Potri.011G017200,
Potri.011G023400, Potri.011G024100, Potri.011G024200, Potri.011G025500, Potri.011G027000, Potri.011G027200, Potri.011G032500, Potri.011G041500, Potri.011G042200, Potri.011G042500, Potri.011G043500, Potri.011G047000, Potri.011G047200, Potri.011G051300, Potri.011G052700, Potri.011G054300, Potri.011G055400, Potri.011G056600, Potri.011G058000, Potri.011G063600, Potri.011G063700, Potri.011G063900, Potri.011G068000, Potri.011G069100, Potri.011G069200,
Potri.011G070400, Potri.011G071200, Potri.011G071400, Potri.011G072900, Potri.011G075200, Potri.011G076500, Potri.011G080600, Potri.011G081100, Potri.011G082000, Potri.011G083100, Potri.011G085100, Potri.011G085200, Potri.011G087600, Potri.011G087800, Potri.011G089700, Potri.011G090000, Potri.011G090800, Potri.011G093400, Potri.011G093600, Potri.011G095300, Potri.011G096200, Potri.011G096400, Potri.011G096700, Potri.011G097000, Potri.011G098200,
Potri.011G102100, Potri.011G103000, Potri.011G103100, Potri.011G107700, Potri.011G111500, Potri.011G116000, Potri.011G119100, Potri.011G120000, Potri.011G120100, Potri.011G124000, Potri.011G124600, Potri.011G125500, Potri.011G125700, Potri.011G126800, Potri.011G128300, Potri.011G129000, Potri.011G129300, Potri.011G130400, Potri.011G131400, Potri.011G132100, Potri.011G132300, Potri.011G132400, Potri.011G133900, Potri.011G136700, Potri.011G141200,
Potri.011G142300, Potri.011G144500, Potri.011G153900, Potri.011G161200, Potri.011G162000, Potri.011G162400, Potri.011G165100, Potri.011G165700, Potri.011G167600, Potri.012G000500, Potri.012G001500, Potri.012G005000, Potri.012G006100, Potri.012G008600, Potri.012G009300, Potri.012G009400, Potri.012G009700, Potri.012G010400, Potri.012G010700, Potri.012G011500, Potri.012G011700, Potri.012G016300, Potri.012G016700, Potri.012G021300, Potri.012G021400,
Potri.012G022400, Potri.012G025300, Potri.012G025400, Potri.012G026000, Potri.012G026300, Potri.012G027300, Potri.012G028100, Potri.012G028700, Potri.012G029700, Potri.012G030100, Potri.012G030800, Potri.012G033100, Potri.012G036300, Potri.012G036700, Potri.012G037200, Potri.012G038300, Potri.012G040200, Potri.012G044100, Potri.012G047600, Potri.012G047800, Potri.012G048600, Potri.012G048800, Potri.012G051100, Potri.012G053700, Potri.012G055500,
Potri.012G057100, Potri.012G059500, Potri.012G061500, Potri.012G064400, Potri.012G064600, Potri.012G064700, Potri.012G065000, Potri.012G065100, Potri.012G065700, Potri.012G067000, Potri.012G068300, Potri.012G068700, Potri.012G070100, Potri.012G071700, Potri.012G077800, Potri.012G078200, Potri.012G081200, Potri.012G082300, Potri.012G083400, Potri.012G084200, Potri.012G084300, Potri.012G092000, Potri.012G092700, Potri.012G094900, Potri.012G095600,
Potri.012G095700, Potri.012G098300, Potri.012G105400, Potri.012G105900, Potri.012G106200, Potri.012G106800, Potri.012G109100, Potri.012G109300, Potri.012G109400, Potri.012G112200, Potri.012G112700, Potri.012G112800, Potri.012G113300, Potri.012G114300, Potri.012G114900, Potri.012G115400, Potri.012G115800, Potri.012G116400, Potri.012G116500, Potri.012G117400, Potri.012G119500, Potri.012G122200, Potri.012G122600, Potri.012G122900, Potri.012G123200,
Potri.012G124400, Potri.012G125600, Potri.012G127000, Potri.012G131800, Potri.012G132700, Potri.012G132900, Potri.012G135200, Potri.012G137000, Potri.012G140700, Potri.012G141700, Potri.012G142200, Potri.012G144200, Potri.012G144700, Potri.012G145100, Potri.013G003100, Potri.013G004000, Potri.013G004400, Potri.013G006200, Potri.013G006400, Potri.013G008900, Potri.013G015000, Potri.013G015600, Potri.013G016100, Potri.013G025800, Potri.013G026400,
Potri.013G026500, Potri.013G028900, Potri.013G030600, Potri.013G033400, Potri.013G036100, Potri.013G037600, Potri.013G039200, Potri.013G042200, Potri.013G042700, Potri.013G044500, Potri.013G045700, Potri.013G045900, Potri.013G049400, Potri.013G051100, Potri.013G052200, Potri.013G056200, Potri.013G059300, Potri.013G060700, Potri.013G062500, Potri.013G064400, Potri.013G065200, Potri.013G065400, Potri.013G067000, Potri.013G069700, Potri.013G073000,
Potri.013G075900, Potri.013G076800, Potri.013G079000, Potri.013G083300, Potri.013G085900, Potri.013G086500, Potri.013G087600, Potri.013G091400, Potri.013G092000, Potri.013G094300, Potri.013G095300, Potri.013G097500, Potri.013G097700, Potri.013G098600, Potri.013G099500, Potri.013G099900, Potri.013G102700, Potri.013G103300, Potri.013G105000, Potri.013G106400, Potri.013G110500, Potri.013G111800, Potri.013G115200, Potri.013G116200, Potri.013G122800,
Potri.013G126000, Potri.013G126300, Potri.013G133400, Potri.013G144500, Potri.013G148000, Potri.013G151700, Potri.013G157300, Potri.013G157500, Potri.013G158500, Potri.013G160600, Potri.014G004700, Potri.014G005000, Potri.014G006600, Potri.014G007700, Potri.014G009200, Potri.014G009900, Potri.014G010000, Potri.014G011700, Potri.014G012800, Potri.014G015100, Potri.014G027000, Potri.014G028700, Potri.014G029100, Potri.014G030000, Potri.014G032400,
Potri.014G032500, Potri.014G033800, Potri.014G036000, Potri.014G036900, Potri.014G043800, Potri.014G046300, Potri.014G047300, Potri.014G047700, Potri.014G047800, Potri.014G049200, Potri.014G051200, Potri.014G052500, Potri.014G052900, Potri.014G053600, Potri.014G054300, Potri.014G055100, Potri.014G056000, Potri.014G056200, Potri.014G056600, Potri.014G056900, Potri.014G064500, Potri.014G065400, Potri.014G067300, Potri.014G070100, Potri.014G071500,
Potri.014G072800, Potri.014G078700, Potri.014G083600, Potri.014G083800, Potri.014G084400, Potri.014G084600, Potri.014G085200, Potri.014G085400, Potri.014G090400, Potri.014G090500, Potri.014G097100, Potri.014G099900, Potri.014G101700, Potri.014G103800, Potri.014G104000, Potri.014G104900, Potri.014G105000, Potri.014G105500, Potri.014G108700, Potri.014G113000, Potri.014G113200, Potri.014G114500, Potri.014G114700, Potri.014G115700, Potri.014G116800,
Potri.014G117600, Potri.014G118700, Potri.014G119000, Potri.014G119400, Potri.014G120200, Potri.014G121400, Potri.014G126200, Potri.014G126400, Potri.014G126500, Potri.014G127400, Potri.014G128300, Potri.014G128400, Potri.014G129100, Potri.014G130000, Potri.014G130500, Potri.014G131400, Potri.014G132100, Potri.014G132400, Potri.014G132800, Potri.014G133900, Potri.014G135300, Potri.014G136400, Potri.014G140700, Potri.014G141400, Potri.014G143900,
Potri.014G146100, Potri.014G146200, Potri.014G146500, Potri.014G146700, Potri.014G149300, Potri.014G149900, Potri.014G154000, Potri.014G157800, Potri.014G158700, Potri.014G159100, Potri.014G161500, Potri.014G162300, Potri.014G163600, Potri.014G165300, Potri.014G168300, Potri.014G168600, Potri.014G171200, Potri.014G171900, Potri.014G172300, Potri.014G175300, Potri.014G176500, Potri.014G177000, Potri.014G178000, Potri.014G178800, Potri.014G178900,
Potri.014G182600, Potri.014G182900, Potri.014G183600, Potri.014G183700, Potri.014G185600, Potri.014G186300, Potri.014G186400, Potri.014G187200, Potri.014G187600, Potri.014G188700, Potri.014G192900, Potri.014G193500, Potri.014G194500, Potri.014G196600, Potri.015G000400, Potri.015G000600, Potri.015G001700, Potri.015G002100, Potri.015G003100, Potri.015G011200, Potri.015G011700, Potri.015G012400, Potri.015G012700, Potri.015G012800, Potri.015G014200,
Potri.015G014400, Potri.015G014700, Potri.015G015100, Potri.015G016400, Potri.015G017100, Potri.015G017800, Potri.015G018400, Potri.015G021000, Potri.015G021200, Potri.015G027000, Potri.015G027300, Potri.015G028400, Potri.015G029700, Potri.015G031300, Potri.015G031500, Potri.015G034600, Potri.015G036800, Potri.015G037200, Potri.015G037500, Potri.015G037700, Potri.015G038800, Potri.015G040300, Potri.015G042100, Potri.015G042900, Potri.015G045500,
Potri.015G046600, Potri.015G047500, Potri.015G047600, Potri.015G050400, Potri.015G050600, Potri.015G052600, Potri.015G053100, Potri.015G053200, Potri.015G053300, Potri.015G054200, Potri.015G054300, Potri.015G058000, Potri.015G059900, Potri.015G061700, Potri.015G062800, Potri.015G063300, Potri.015G063400, Potri.015G066500, Potri.015G066700, Potri.015G069800, Potri.015G070200, Potri.015G070800, Potri.015G074400, Potri.015G074800, Potri.015G075700,
Potri.015G076500, Potri.015G078000, Potri.015G078700, Potri.015G082500, Potri.015G086900, Potri.015G087900, Potri.015G089800, Potri.015G091900, Potri.015G092300, Potri.015G097900, Potri.015G100200, Potri.015G102200, Potri.015G104600, Potri.015G105100, Potri.015G105600, Potri.015G107200, Potri.015G112300, Potri.015G112400, Potri.015G118400, Potri.015G119300, Potri.015G121100, Potri.015G122500, Potri.015G124800, Potri.015G127900, Potri.015G128000,
Potri.015G129800, Potri.015G131100, Potri.015G133400, Potri.015G136300, Potri.015G139000, Potri.015G141800, Potri.015G141900, Potri.015G144200, Potri.015G145300, Potri.015G147800, Potri.016G000500, Potri.016G001600, Potri.016G002200, Potri.016G008300, Potri.016G009400, Potri.016G010700, Potri.016G011300, Potri.016G011500, Potri.016G011700, Potri.016G011900, Potri.016G012000, Potri.016G018500, Potri.016G018700, Potri.016G019300, Potri.016G019400,
Potri.016G023400, Potri.016G024500, Potri.016G028300, Potri.016G029100, Potri.016G032600, Potri.016G037800, Potri.016G042400, Potri.016G044000, Potri.016G052000, Potri.016G052500, Potri.016G052800, Potri.016G054000, Potri.016G054700, Potri.016G055100, Potri.016G056600, Potri.016G056900, Potri.016G058000, Potri.016G059400, Potri.016G059600, Potri.016G059900, Potri.016G060300, Potri.016G061700, Potri.016G064300, Potri.016G065000, Potri.016G065100,
Potri.016G065800, Potri.016G066900, Potri.016G068700, Potri.016G069100, Potri.016G069800, Potri.016G070100, Potri.016G071300, Potri.016G071900, Potri.016G072200, Potri.016G074700, Potri.016G075000, Potri.016G075800, Potri.016G076100, Potri.016G076400, Potri.016G077700, Potri.016G078500, Potri.016G083400, Potri.016G089800, Potri.016G091400, Potri.016G092500, Potri.016G095600, Potri.016G096400, Potri.016G097900, Potri.016G098100, Potri.016G099700,
Potri.016G100000, Potri.016G103200, Potri.016G106200, Potri.016G107700, Potri.016G107800, Potri.016G112900, Potri.016G116400, Potri.016G118500, Potri.016G118900, Potri.016G124700, Potri.016G127400, Potri.016G127900, Potri.016G130900, Potri.016G131200, Potri.016G133400, Potri.016G135900, Potri.016G137800, Potri.016G139900, Potri.016G140600, Potri.016G143600, Potri.016G143700, Potri.017G000800, Potri.017G000900, Potri.017G001000, Potri.017G006900,
Potri.017G007300, Potri.017G010400, Potri.017G013500, Potri.017G013600, Potri.017G017700, Potri.017G018200, Potri.017G020800, Potri.017G023200, Potri.017G023700, Potri.017G024700, Potri.017G025700, Potri.017G026600, Potri.017G028500, Potri.017G028600, Potri.017G030900, Potri.017G034000, Potri.017G034300, Potri.017G038600, Potri.017G038900, Potri.017G039500, Potri.017G040800, Potri.017G041000, Potri.017G041300, Potri.017G042700, Potri.017G043100,
Potri.017G044200, Potri.017G044300, Potri.017G044500, Potri.017G045300, Potri.017G056200, Potri.017G056600, Potri.017G056700, Potri.017G057400, Potri.017G057800, Potri.017G058100, Potri.017G058300, Potri.017G058400, Potri.017G059400, Potri.017G060000, Potri.017G063200, Potri.017G064800, Potri.017G065300, Potri.017G066900, Potri.017G068900, Potri.017G069000, Potri.017G072400, Potri.017G077200, Potri.017G078100, Potri.017G078800, Potri.017G081400,
Potri.017G081500, Potri.017G087600, Potri.017G089400, Potri.017G093300, Potri.017G094300, Potri.017G096900, Potri.017G097400, Potri.017G098000, Potri.017G099700, Potri.017G103100, Potri.017G103200, Potri.017G103500, Potri.017G103600, Potri.017G103700, Potri.017G103800, Potri.017G105200, Potri.017G105700, Potri.017G106500, Potri.017G106800, Potri.017G110400, Potri.017G110800, Potri.017G111600, Potri.017G112800, Potri.017G113400, Potri.017G114600,
Potri.017G115300, Potri.017G115700, Potri.017G116400, Potri.017G117900, Potri.017G119100, Potri.017G119700, Potri.017G120700, Potri.017G120900, Potri.017G124800, Potri.017G135200, Potri.017G136600, Potri.017G142200, Potri.017G147700, Potri.017G148500, Potri.017G150900, Potri.017G154000, Potri.017G154900, Potri.017G155100, Potri.017G155300, Potri.018G000500, Potri.018G000600, Potri.018G000700, Potri.018G002000, Potri.018G002800, Potri.018G011700,
Potri.018G013000, Potri.018G015100, Potri.018G019600, Potri.018G021700, Potri.018G023200, Potri.018G024500, Potri.018G026500, Potri.018G031100, Potri.018G035100, Potri.018G035500, Potri.018G038700, Potri.018G039100, Potri.018G039700, Potri.018G041100, Potri.018G043600, Potri.018G045800, Potri.018G046900, Potri.018G047800, Potri.018G052100, Potri.018G055000, Potri.018G055100, Potri.018G057200, Potri.018G057500, Potri.018G058000, Potri.018G059400,
Potri.018G060500, Potri.018G063700, Potri.018G064700, Potri.018G064900, Potri.018G066400, Potri.018G067200, Potri.018G074200, Potri.018G075800, Potri.018G079100, Potri.018G079800, Potri.018G081000, Potri.018G081500, Potri.018G082100, Potri.018G090600, Potri.018G091500, Potri.018G093000, Potri.018G096700, Potri.018G101200, Potri.018G103100, Potri.018G103700, Potri.018G104300, Potri.018G105900, Potri.018G106000, Potri.018G106600, Potri.018G113100,
Potri.018G113200, Potri.018G114300, Potri.018G114400, Potri.018G116400, Potri.018G116700, Potri.018G117000, Potri.018G117100, Potri.018G117200, Potri.018G117600, Potri.018G117700, Potri.018G118800, Potri.018G119100, Potri.018G119200, Potri.018G119300, Potri.018G120800, Potri.018G121900, Potri.018G122200, Potri.018G122300, Potri.018G123200, Potri.018G123700, Potri.018G125200, Potri.018G125800, Potri.018G127100, Potri.018G127800, Potri.018G135100,
Potri.018G135200, Potri.018G139100, Potri.018G143500, Potri.018G143800, Potri.018G144900, Potri.018G146000, Potri.018G148900, Potri.018G151200, Potri.018G151300, Potri.018G151500, Potri.018G151600, Potri.019G000100, Potri.019G001400, Potri.019G004000, Potri.019G006400, Potri.019G007400, Potri.019G009000, Potri.019G009200, Potri.019G009800, Potri.019G010000, Potri.019G010400, Potri.019G011400, Potri.019G012400, Potri.019G012600, Potri.019G012700,
Potri.019G012900, Potri.019G014400, Potri.019G017900, Potri.019G019200, Potri.019G023000, Potri.019G023300, Potri.019G023800, Potri.019G025700, Potri.019G028900, Potri.019G030000, Potri.019G035900, Potri.019G036400, Potri.019G037000, Potri.019G038700, Potri.019G038800, Potri.019G041700, Potri.019G044800, Potri.019G047100, Potri.019G049900, Potri.019G052400, Potri.019G056300, Potri.019G062300, Potri.019G065500, Potri.019G066800, Potri.019G066900,
Potri.019G067000, Potri.019G069900, Potri.019G073100, Potri.019G076200, Potri.019G077200, Potri.019G080000, Potri.019G086300, Potri.019G087800, Potri.019G088700, Potri.019G089100, Potri.019G089300, Potri.019G093700, Potri.019G094200, Potri.019G094400, Potri.019G094500, Potri.019G094800, Potri.019G095100, Potri.019G097800, Potri.019G098600, Potri.019G098900, Potri.019G100600, Potri.019G102200, Potri.019G105200, Potri.019G107100, Potri.019G108300,
Potri.019G108600, Potri.019G108800, Potri.019G111100, Potri.019G111300, Potri.019G112600, Potri.019G114100, Potri.019G114300, Potri.019G114800, Potri.019G115400, Potri.019G119300, Potri.019G121600, Potri.019G127000, Potri.019G127700, Potri.019G129800, Potri.019G131900, Potri.019G132200, Potri.019G132900, Potri.019G133200, Potri.T000500, Potri.T002500, Potri.T002800, Potri.T003500, Potri.T004400, Potri.T007900, Potri.T009300,
Potri.T012400, Potri.T012700, Potri.T015600, Potri.T016600, Potri.T024200, Potri.T024600, Potri.T024800, Potri.T025200, Potri.T025400, Potri.T026900, Potri.T028700, Potri.T029200, Potri.T030100, Potri.T033900, Potri.T036000, Potri.T036100, Potri.T037000, Potri.T038200, Potri.T039700, Potri.T039900, Potri.T042600, Potri.T044000, Potri.T047400, Potri.T049900, Potri.T052500,
Potri.T052700, Potri.T053500, Potri.T054900, Potri.T056600, Potri.T057300, Potri.T061500, Potri.T061700, Potri.T068300, Potri.T068400, Potri.T069600, Potri.T069700, Potri.T073700, Potri.T074300, Potri.T075500, Potri.T077400, Potri.T082600, Potri.T087200, Potri.T090000, Potri.T091200, Potri.T091500, Potri.T094400, Potri.T095500, Potri.T096800, Potri.T099000, Potri.T099900,
Potri.T100900, Potri.T101800, Potri.T104700, Potri.T109300, Potri.T109400, Potri.T109800, Potri.T110200, Potri.T110300, Potri.T113400, Potri.T115500, Potri.T115700, Potri.T116900, Potri.T117000, Potri.T117600, Potri.T118000, Potri.T118400, Potri.T118500, Potri.T121300, Potri.T124000, Potri.T125100, Potri.T129800, Potri.T129900, Potri.T134100, Potri.T136300, Potri.T137300,
Potri.T139000, Potri.T141100, Potri.T141400, Potri.T144400, Potri.T146200, Potri.T147800, Potri.T149200, Potri.T153300, Potri.T157700, Potri.T158400, Potri.T159700, Potri.T164400, Potri.T164500, Potri.T164800, Potri.T164900, Potri.T165500, Potri.T166500, Potri.T172100, Potri.T172200, Potri.T174700, Potri.T175900, Potri.T178500, Potri.T181200, Potri.T181800, Potri.T181900,
Potri.T182100
